A KEGG organism pathway
Organism: Paraconexibacter sp. AEG42_29 (Prokaryotes > Bacteria > Actinomycetota > Paraconexibacter)
Projected from a reference pathway through KEGG orthologs, so not all of it need apply to this organism.
Only part of this genome's gene assignments is listed here.

## Genes
DSM112329_05241: Putative beta-glucuronidase [K01190; EC 3.2.1.23]

Name of this pathway: Other glycan degradation - Paraconexibacter sp. AEG42_29
KEGG pathway parq00511
Class: Metabolism > Glycan biosynthesis and metabolism
